# Nucleotide metabolism > deoxynucleotides > biosynthesis

Organism: Acer truncatum
Source: MapMan bin assignment (PLAZA 5.0)

Nucleotide metabolism > deoxynucleotides > biosynthesis > ribonucleoside-diphosphate reductase heterodimer (5):
Atru.chr11.741, Atru.chr1.718, Atru.chr2.1904, Atru.chr4.2584, Atru.chr2.1906

Nucleotide metabolism > deoxynucleotides > biosynthesis > thymidylate synthase (3):
Atru.chr5.3060, Atru.chr13.422, Atru.chr13.421

Identifier: 6.3.1
Parent bin: Nucleotide metabolism > deoxynucleotides
Child terms with annotated genes: Nucleotide metabolism > deoxynucleotides > biosynthesis > ribonucleoside-diphosphate reductase heterodimer (5); Nucleotide metabolism > deoxynucleotides > biosynthesis > thymidylate synthase (3)
